# RNA degradation - Talaromyces rugulosus
KEGG pathway trg03018
Organism: Talaromyces rugulosus (Eukaryotes > Fungi > Ascomycetes > Eurotiomycetes)
Genes are placed on KEGG's reference pathway by orthology. The organism may not use every step.
Class: Genetic Information Processing > Folding, sorting and degradation

The correct processing, quality control and turnover of cellular RNA molecules are critical to many aspects in the expression of genetic information. In eukaryotes, two major pathways of mRNA decay exist and both pathways are initiated by poly(A) shortening of the mRNA. In the 5' to 3' pathway, this is followed by decapping which then permits the 5' to 3' exonucleolytic degradation of transcripts. In the 3' to 5' pathway, the exosome, a large multisubunit complex, plays a key role. The exosome exists in archaeal cells, too. In bacteria, endoribonuclease E, a key enzyme involved in RNA decay and processing, organizes a protein complex called degradosome. RNase E or R interacts with the phosphate-dependent exoribonuclease polynucleotide phosphorylase, DEAD-box helicases, and additional factors in the RNA-degrading complex.

## Interactions and regulation (reference wiring, genes placed by orthology)
- TRUGW13939_05846 [PAN2] binds TRUGW13939_09179 [PAN3].
- TRUGW13939_00533 [PABPC] activates TRUGW13939_09179 [PAN3] by binding.
- TRUGW13939_00533 [PABPC] activates TRUGW13939_08177 [CNOT7_8].

## Genes
- TRUGW13939_06313: uncharacterized protein [K12584; EC 3.6.1.59]
- TRUGW13939_05469: uncharacterized protein [K07573]
- TRUGW13939_11635: uncharacterized protein [K03679]
- TRUGW13939_03642: uncharacterized protein [K03681]
- TRUGW13939_04142: uncharacterized protein [K12586]
- TRUGW13939_05058: uncharacterized protein [K12587]
- TRUGW13939_08677: uncharacterized protein [K12589]
- TRUGW13939_10015: uncharacterized protein [K11600]
- TRUGW13939_03951: uncharacterized protein [K12590]
- TRUGW13939_06270: uncharacterized protein [K03678]
- TRUGW13939_02926: uncharacterized protein [K12585; EC 3.1.13.-]
- TRUGW13939_03282: uncharacterized protein [K12591; EC 3.1.13.-]
- TRUGW13939_11174: uncharacterized protein [K12592]
- TRUGW13939_08473: uncharacterized protein [K12597]
- TRUGW13939_03402: uncharacterized protein [K12598; EC 5.6.2.6]
- TRUGW13939_01902: uncharacterized protein [K12599; EC 5.6.2.6]
- TRUGW13939_04496: uncharacterized protein [K12600]
- TRUGW13939_03557: uncharacterized protein [K12601]
- TRUGW13939_02692: uncharacterized protein [K12603; EC 3.1.13.4]
- TRUGW13939_04392: uncharacterized protein [K12604]
- TRUGW13939_07766: uncharacterized protein [K12605]
- TRUGW13939_01495: uncharacterized protein [K12580]
- TRUGW13939_06531: uncharacterized protein [K10643; EC 2.3.2.27]
- TRUGW13939_08177: uncharacterized protein [K12581]
- TRUGW13939_02957: uncharacterized protein [K12606]
- TRUGW13939_08762: uncharacterized protein [K12608]
- TRUGW13939_07243: uncharacterized protein [K12608]
- TRUGW13939_00436: uncharacterized protein [K12609]
- TRUGW13939_05405: uncharacterized protein [K01148; EC 3.1.13.4]
- TRUGW13939_00533: uncharacterized protein [K13126]
- TRUGW13939_05846: uncharacterized protein [K12571; EC 3.1.13.4]
- TRUGW13939_09179: uncharacterized protein [K12572]
- TRUGW13939_06385: uncharacterized protein [K12613; EC 3.6.1.62]
- TRUGW13939_11584: uncharacterized protein [K12614; EC 5.6.2.7]
- TRUGW13939_05458: uncharacterized protein [K12615]
- TRUGW13939_06345: uncharacterized protein [K12617]
- TRUGW13939_08418: uncharacterized protein [K12618; EC 3.1.13.-]
- TRUGW13939_09355: uncharacterized protein [K12619; EC 3.1.13.-]
- TRUGW13939_07004: uncharacterized protein [K12620]
- TRUGW13939_10936: uncharacterized protein [K12621]
- TRUGW13939_06392: uncharacterized protein [K12622]
- TRUGW13939_09621: uncharacterized protein [K12624]
- TRUGW13939_09180: uncharacterized protein [K12626]
- TRUGW13939_02995: uncharacterized protein [K12627]
- TRUGW13939_09816: uncharacterized protein [K01689; EC 4.2.1.11]
- TRUGW13939_10510: uncharacterized protein [K01689; EC 4.2.1.11]
- TRUGW13939_07397: uncharacterized protein [K00850; EC 2.7.1.11]
- TRUGW13939_01900: uncharacterized protein [K04043]
- TRUGW13939_11304: uncharacterized protein [K04077; EC 5.6.1.7]
